Non-homologous end-joining - Erythrobacteraceae bacterium WH01K
KEGG pathway ebk03450
Organism: Erythrobacteraceae bacterium WH01K (Prokaryotes > Bacteria > Alphaproteobacteria > unclassified Erythrobacteraceae)
The steps and any description are KEGG's general ones. This genome's genes are matched to them by orthology.
Only part of this genome's gene assignments is listed here.
Class: Genetic Information Processing > Replication and repair

Genes
* ligD (PF049_04415): bifunctional non-homologous end joining protein LigD [K01971; EC 6.5.1.1]
